L-serine biosynthesis in Rohdeia mirabilis

Class: Amino-acid biosynthesis. Proteins placed by automatic annotation (unreviewed entries).

Sub-pathway: L-serine from 3-phospho-D-glycerate
Step 1 of 3: phosphoglycerate dehydrogenase (EC 1.1.1.95); 2-oxoglutarate reductase (EC 1.1.1.399). Genes: serA (Pla163_23180, A0A518D151)
  (2R)-3-phosphoglycerate + NAD(+) = 3-phosphooxypyruvate + NADH + H(+) [RHEA:12641]
  (R)-2-hydroxyglutarate + NAD(+) = 2-oxoglutarate + NADH + H(+) [RHEA:49612]
